Organism: Pomatorhinus ruficollis. Proteins placed by automatic annotation (unreviewed entries).

Member: Delta(14)-sterol reductase (EC 1.3.1.70). Genes: Lbr (PORRUF_R07368, A0A7L4IY43)
  4,4-dimethyl-8,14-cholestadien-3beta-ol + NADPH + H(+) = 4,4-dimethyl-5alpha-cholest-8-en-3beta-ol + NADP(+) [RHEA:46812]
  5alpha-cholest-8,14-dien-3beta-ol + NADPH + H(+) = 5alpha-cholest-8-en-3beta-ol + NADP(+) [RHEA:46456]
  4,4-dimethyl-5alpha-cholesta-8,24-dien-3beta-ol + NADP(+) = 4,4-dimethyl-5alpha-cholesta-8,14,24-trien-3beta-ol + NADPH + H(+) [RHEA:18561]

Pathway: cholesterol biosynthesis (steroid biosynthesis) in Pomatorhinus ruficollis.
